L-tryptophan degradation via kynurenine pathway in Aphidius gifuensis

Class: Amino-acid degradation. Proteins placed by automatic annotation (unreviewed entries).

Sub-pathway: L-kynurenine from L-tryptophan
Step 1 of 2: tryptophan 2,3-dioxygenase (EC 1.13.11.11). Genes: HCN44_004545 (A0A835CV74)
  L-tryptophan + O2 = N-formyl-L-kynurenine [RHEA:24536]
